Pathway: Nucleotide excision repair - Fructilactobacillus sanfranciscensis
KEGG pathway lsn03420
Organism: Fructilactobacillus sanfranciscensis (Prokaryotes > Bacteria > Bacilli > Fructilactobacillus)
Derived from the reference map by orthology, which does not show that the pathway is active here.
Class: Genetic Information Processing > Replication and repair

Nucleotide excision repair (NER) is a mechanism to recognize and repair bulky DNA damage caused by compounds, environmental carcinogens, and exposure to UV-light. In humans hereditary defects in the NER pathway are linked to at least three diseases: xeroderma pigmentosum (XP), Cockayne syndrome (CS), and trichothiodystrophy (TTD). The repair of damaged DNA involves at least 30 polypeptides within two different sub-pathways of NER known as transcription-coupled repair (TCR-NER) and global genome repair (GGR-NER). TCR refers to the expedited repair of lesions located in the actively transcribed strand of genes by RNA polymerase II (RNAP II). In GGR-NER the first step of damage recognition involves XPC-hHR23B complex together with XPE complex (in prokaryotes, uvrAB complex). The following steps of GGR-NER and TCR-NER are similar.

Genes:
  mfd (LSA_04250): Transcription-repair-coupling factor [K03723; EC 5.6.2.4]
  uvrA (LSA_05190): UvrABC system protein A [K03701]
  uvrB (LSA_05180): UvrABC system protein B [K03702]
  uvrC (LSA_09610): UvrABC system protein C [K03703]
  LSA_03260: hypothetical protein [K03657; EC 5.6.2.4]
  pcrA (LSA_10920): ATP-dependent DNA helicase pcrA [K03657; EC 5.6.2.4]
  LSA_03890: hypothetical protein [K03657; EC 5.6.2.4]
  polA (LSA_06120): DNA polymerase I [K02335; EC 2.7.7.7]
  ligA (LSA_10910): DNA ligase [K01972; EC 6.5.1.2]
  LSA_03010: hypothetical protein [K10844; EC 5.6.2.3]
